Glycerol degradation via glycerol kinase pathway in Tabrizicola piscis

Class: Polyol metabolism. Proteins placed by automatic annotation (unreviewed entries).

Sub-pathway: sn-glycerol 3-phosphate from glycerol
Step 1 of 1: glycerol kinase (EC 2.7.1.30). Genes: glpK (EI545_07210, A0A3S8U4V0)
  glycerol + ATP = sn-glycerol 3-phosphate + ADP + H(+) [RHEA:21644]
